Organism: Juglans regia
Source: PlantRegMap
Method: promoter scan with the factor's binding motif, no further support

Genes with the motif in their promoter (153):
WALNUT_00000074, WALNUT_00000303, WALNUT_00000451, WALNUT_00000595, WALNUT_00001463, WALNUT_00001769, WALNUT_00001892, WALNUT_00001893, WALNUT_00001957, WALNUT_00002331, WALNUT_00002547, WALNUT_00002791, WALNUT_00002793, WALNUT_00003417, WALNUT_00003690, WALNUT_00003797, WALNUT_00003976, WALNUT_00004005, WALNUT_00004106, WALNUT_00004189, WALNUT_00004220, WALNUT_00004356, WALNUT_00004655, WALNUT_00004668, WALNUT_00004737,
WALNUT_00004884, WALNUT_00004906, WALNUT_00005049, WALNUT_00005392, WALNUT_00005526, WALNUT_00005778, WALNUT_00006040, WALNUT_00006064, WALNUT_00006326, WALNUT_00006895, WALNUT_00006944, WALNUT_00006948, WALNUT_00007289, WALNUT_00007290, WALNUT_00007315, WALNUT_00007817, WALNUT_00007904, WALNUT_00008066, WALNUT_00008320, WALNUT_00008442, WALNUT_00008447, WALNUT_00008478, WALNUT_00008479, WALNUT_00008763, WALNUT_00008938,
WALNUT_00009517, WALNUT_00009861, WALNUT_00010194, WALNUT_00010197, WALNUT_00010258, WALNUT_00010947, WALNUT_00010985, WALNUT_00011224, WALNUT_00011459, WALNUT_00011463, WALNUT_00011793, WALNUT_00011949, WALNUT_00012202, WALNUT_00012212, WALNUT_00012251, WALNUT_00012571, WALNUT_00012668, WALNUT_00012720, WALNUT_00012898, WALNUT_00012944, WALNUT_00013085, WALNUT_00013245, WALNUT_00013418, WALNUT_00013915, WALNUT_00013931,
WALNUT_00014079, WALNUT_00014298, WALNUT_00014392, WALNUT_00014412, WALNUT_00014800, WALNUT_00015042, WALNUT_00015283, WALNUT_00015305, WALNUT_00015307, WALNUT_00015367, WALNUT_00015396, WALNUT_00015864, WALNUT_00015875, WALNUT_00016050, WALNUT_00016209, WALNUT_00016428, WALNUT_00017530, WALNUT_00017544, WALNUT_00017858, WALNUT_00017959, WALNUT_00018459, WALNUT_00019194, WALNUT_00019306, WALNUT_00019327, WALNUT_00019480,
WALNUT_00019607, WALNUT_00019683, WALNUT_00019864, WALNUT_00019924, WALNUT_00020950, WALNUT_00021077, WALNUT_00021436, WALNUT_00021574, WALNUT_00021629, WALNUT_00022173, WALNUT_00022264, WALNUT_00022333, WALNUT_00022412, WALNUT_00022609, WALNUT_00022761, WALNUT_00023141, WALNUT_00023295, WALNUT_00023632, WALNUT_00023674, WALNUT_00023798, WALNUT_00024343, WALNUT_00024397, WALNUT_00024602, WALNUT_00024870, WALNUT_00024912,
WALNUT_00025139, WALNUT_00025155, WALNUT_00025355, WALNUT_00025749, WALNUT_00025840, WALNUT_00026289, WALNUT_00026368, WALNUT_00026695, WALNUT_00026993, WALNUT_00027374, WALNUT_00027479, WALNUT_00027766, WALNUT_00027923, WALNUT_00028040, WALNUT_00028254, WALNUT_00028633, WALNUT_00028997, WALNUT_00029039, WALNUT_00029259, WALNUT_00029269, WALNUT_00029471, WALNUT_00029815, WALNUT_00030050, WALNUT_00030157, WALNUT_00030201,
WALNUT_00030697, WALNUT_00031998, WALNUT_00032344

Regulon: WALNUT_00020781 targets
